# Pentose and glucuronate interconversions - Maioricimonas rarisocia
KEGG pathway mri00040
Organism: Maioricimonas rarisocia (Prokaryotes > Bacteria > Planctomycetota > Maioricimonas)
Projected from a reference pathway through KEGG orthologs, so not all of it need apply to this organism.
Class: Metabolism > Carbohydrate metabolism

Reactions
* UDP-glucose <=> UDP-glucuronate. UDP-glucose + H2O + 2 NAD+ <=> UDP-glucuronate + 2 NADH + 2 H+ (R00286, EC 1.1.1.22). Catalysed by UDPglucose 6-dehydrogenase: tuaD (Mal4_13390).
* Xylitol <=> D-Xylulose. Xylitol + NAD+ <=> D-Xylulose + NADH + H+ (R01896, EC 1.1.1.14). Catalysed by L-iditol 2-dehydrogenase: gutB (Mal4_17050).
* D-Xylulose <=> D-Xylulose 5-phosphate. ATP + D-Xylulose <=> ADP + D-Xylulose 5-phosphate (R01639, EC 2.7.1.17). Catalysed by xylulokinase: xylB (Mal4_30400).
* D-Galacturonate => L-Galactonate. L-Galactonate + NADP+ <=> D-Galacturonate + NADPH + H+ (R07676, EC 1.1.1.-). Catalysed by D-galacturonate reductase: ydgJ_3 (Mal4_36600).
* D-Galacturonate => L-Galactonate. L-Galactonate + NAD+ <=> D-Galacturonate + NADH + H+ (R10565, EC 1.1.1.-). Catalysed by D-galacturonate reductase: ydgJ_3.
* D-Glucuronate <=> D-Fructuronate (R01482, EC 5.3.1.12). Catalysed by glucuronate isomerase: uxaC (Mal4_35660).
* D-Mannonate <=> 2-Dehydro-3-deoxy-D-gluconate. D-Mannonate <=> 2-Dehydro-3-deoxy-D-gluconate + H2O (R05606, EC 4.2.1.8). Catalysed by mannonate dehydratase: uxuA (Mal4_34180).
* D-Galacturonate <=> D-Tagaturonate (R01983, EC 5.3.1.12). Catalysed by glucuronate isomerase: uxaC.
* L-Xylulose <=> L-Xylulose 1-phosphate. ATP + L-Xylulose <=> ADP + L-Xylulose 1-phosphate (R01902, EC 2.7.1.5). Catalysed by rhamnulokinase: rhaB (Mal4_58860).
* D-Xylonate <=> 2-Dehydro-3-deoxy-D-xylonate. D-Xylonate <=> 2-Dehydro-3-deoxy-D-xylonate + H2O (R02429, EC 4.2.1.82). Catalysed by xylonate dehydratase: ilvD_1 (Mal4_05000).
* 2-Dehydro-3-deoxy-D-xylonate => 2,5-Dioxopentanoate. 2-Dehydro-3-deoxy-D-xylonate <=> 2,5-Dioxopentanoate + H2O (R09186, EC 4.2.1.141). Catalysed by 2-dehydro-3-deoxy-D-arabinonate dehydratase: Mal4_55190.
* 2,5-Dioxopentanoate => 2-Oxoglutarate. 2,5-Dioxopentanoate + NADP+ + H2O <=> 2-Oxoglutarate + NADPH + H+ (R00264, EC 1.2.1.26). Catalysed by 2,5-dioxopentanoate dehydrogenase: aldH (Mal4_21550).
* D-Xylose <=> D-Xylulose (R01432, EC 5.3.1.5). Catalysed by xylose isomerase: xylA (Mal4_25430).
* 4-Deoxy-L-threo-hex-4-enopyranuronate <=> 5-Dehydro-4-deoxy-D-glucuronate (R13196, EC 4.2.99.25). Catalysed by unsaturated pyranuronate lyase: oxdC (Mal4_41410).
* D-Tagaturonate <=> D-Fructuronate (R11624, EC 5.1.2.7). Catalysed by tagaturonate epimerase: Mal4_10010.
* D-Ribulose 5-phosphate <=> D-Xylulose 5-phosphate (R01529, EC 5.1.3.1). Catalysed by ribulose-phosphate 3-epimerase: rpe (Mal4_10420).
* D-Ribulose 1-phosphate <=> Glycerone phosphate + Glycolaldehyde (R12696, EC 4.1.2.17). Catalysed by L-fuculose-phosphate aldolase: mtnB (Mal4_37590), fucA (Mal4_45250).
